Glycerophospholipid metabolism - Mycobacterium leprae TN
KEGG pathway mle00564
Organism: Mycobacterium leprae TN (Prokaryotes > Bacteria > Actinomycetota > Mycobacterium)
Projected from a reference pathway through KEGG orthologs, so not all of it need apply to this organism.
Only part of this genome's gene assignments is listed here.
Class: Metabolism > Lipid metabolism

Phosphatidylethanolamine (PE) biosynthesis, PA => PS => PE (module M00093, complete in this genome)
(1) Phosphatidate => CDP-diacylglycerol. CTP + Phosphatidate <=> Diphosphate + CDP-diacylglycerol (R01799, EC 2.7.7.41). Catalysed by phosphatidate cytidylyltransferase: ML1589.
(2) CDP-diacylglycerol => Phosphatidylserine. CDP-diacylglycerol + L-Serine <=> CMP + Phosphatidylserine (R01800, EC 2.7.8.8). Catalysed by CDP-diacylglycerol---serine O-phosphatidyltransferase: pssA (ML0310).
(3) Phosphatidylserine => Phosphatidylethanolamine. Phosphatidylserine <=> Phosphatidylethanolamine + CO2 (R02055, EC 4.1.1.65). Catalysed by phosphatidylserine decarboxylase: ML0311.

Further reactions
* sn-Glycero-3-phosphocholine => sn-Glycerol 3-phosphate + Choline. sn-Glycero-3-phosphocholine + H2O <=> Choline + sn-Glycerol 3-phosphate (R01030, EC 3.1.4.46). Catalysed by glycerophosphoryl diester phosphodiesterase: glpQ (ML0074).
* sn-Glycerol 3-phosphate <=> Glycerone phosphate. sn-Glycerol 3-phosphate + NAD+ <=> Glycerone phosphate + NADH + H+ (R00842, EC 1.1.1.94). Catalysed by glycerol-3-phosphate dehydrogenase (NAD(P)+): gpdA (ML1679).
* 1-Acyl-sn-glycerol 3-phosphate => Phosphatidate. Phosphatidate + CoA <=> 1-Acyl-sn-glycerol 3-phosphate + Acyl-CoA (R02241, EC 2.3.1.51). Catalysed by 1-acyl-sn-glycerol-3-phosphate acyltransferase: ML0892.
* sn-Glycerol 3-phosphate <=> Glycerone phosphate. sn-Glycerol 3-phosphate + NADP+ <=> Glycerone phosphate + NADPH + H+ (R00844, EC 1.1.1.94). Catalysed by glycerol-3-phosphate dehydrogenase (NAD(P)+): gpdA.
* sn-Glycerol 3-phosphate <=> Glycerone phosphate. sn-Glycerol 3-phosphate + FAD <=> Glycerone phosphate + FADH2 (R00848, EC 1.1.5.3). Catalysed by glycerol-3-phosphate dehydrogenase: glpD (ML0713).
* sn-Glycerol 3-phosphate => 1-Acyl-sn-glycerol 3-phosphate. sn-Glycerol 3-phosphate + Acyl-CoA <=> 1-Acyl-sn-glycerol 3-phosphate + CoA (R00851, EC 2.3.1.15). Catalysed by glycerol-3-phosphate O-acyltransferase: plsB (ML1246).
* sn-Glycero-3-phosphoethanolamine => Ethanolamine + sn-Glycerol 3-phosphate. sn-Glycero-3-phosphoethanolamine + H2O <=> Ethanolamine + sn-Glycerol 3-phosphate (R01470, EC 3.1.4.46). Catalysed by glycerophosphoryl diester phosphodiesterase: glpQ.
* CDP-diacylglycerol => Phosphatidate. CDP-diacylglycerol + H2O <=> CMP + Phosphatidate (R01797, EC 3.6.1.26). Catalysed by CDP-diacylglycerol pyrophosphatase: ML1417.
* CDP-diacylglycerol => Phosphatidylglycerophosphate. CDP-diacylglycerol + sn-Glycerol 3-phosphate <=> CMP + Phosphatidylglycerophosphate (R01801, EC 2.7.8.5). Catalysed by CDP-diacylglycerol---glycerol-3-phosphate 3-phosphatidyltransferase: ML0979.
* CDP-diacylglycerol + Phosphatidylglycerol => Cardiolipin. Phosphatidylglycerol + CDP-diacylglycerol <=> Cardiolipin + CMP (R02030, EC 2.7.8.41). Catalysed by cardiolipin synthase (CMP-forming): pgsA2 (ML2081).

Modules complete in this genome
* Phosphatidylethanolamine (PE) biosynthesis, PA => PS => PE (M00093)
